Polyamine metabolism > spermidine biosynthesis > S-adenosyl methionine decarboxylase
Solanum lycopersicum, MapMan bin assignment (MapMan store resource 539)

Identifier: 8.2.1
Parent bin: Polyamine metabolism > spermidine biosynthesis

Genes assigned to this bin (5):
- SAMDC (S-adenosylmethionine decarboxylase)
- LOC101260400 (S-adenosylmethionine decarboxylase 2)
- LOC101265343 (S-adenosylmethionine decarboxylase proenzyme 4-like)
- LOC101262142 (S-adenosylmethionine decarboxylase proenzyme-like)
- Solyc01g080380
